Carbon fixation pathways in prokaryotes - Paralysiella testudinis
KEGG pathway ptes00720
Organism: Paralysiella testudinis (Prokaryotes > Bacteria > Betaproteobacteria > Paralysiella)
The steps and any description are KEGG's general ones. This genome's genes are matched to them by orthology.
Class: Metabolism > Energy metabolism

Carbon fixation is an important pathway for autotrophs living in various environments. Plants and cyanobacteria fix CO2 as organic compounds using solar energy mainly by the reductive pentose phosphate cycle (also called Calvin cycle, Calvin-Benson cycle, or Calvin-Benson-Bassham cycle). There are, at least, five additional carbon fixation pathways known to exist in autotrophic bacteria and archaea, which differ in reducing compounds, energy source, and oxygen sensitivity of enzymes. (i) The reductive citric acid cycle (Arnon-Buchanan cycle) is found in microaerophiles and anaerobes, such as green sulfur bacteria. In one complete turn of this cycle, four molecules of CO2 are fixed by the enzymes that are sensitive to oxygen, resulting in the production of one molecule of oxaloacetate, which is itself an intermediate of the cycle. (ii) The reductive acetyl-CoA pathway (Wood-Ljungdahl pathway) is found in strictly anaerobic bacteria and archaea (Proteobacteria, Planctomycetes, Spirochaetes, and Euryarchaeota), some of which are methane-forming. A bifunctional enzyme, carbon monoxide dehydrogenase/acetyl-CoA synthase, catalyzes the reactions from CO2 to CO and from CO2 to a methyl group, and then to generate acetyl-CoA. (iii) The 3-hydroxypropionate bicycle is found in some green non-sulphur bacteria of the family Chloroflexaceae. In one complete turn of this bicycle, three molecules of bicarbonate are converted into one molecule of pyruvate. In addition, this bicycle provides the secondary benefit of useful intermediates for biosynthesis: acetyl-CoA, glyoxylate, and succinyl-CoA. (iv) The hydroxypropionate-hydroxybutyrate cycle is found in aerobic Crenarchaeota, Acidianus, Metallosphaera, and Sulfolobales. Some of the intermediates and the carboxylation reactions are the same as in the 3-hydroxypropionate bicycle. One complete turn of this cycle generates two molecules of acetyl-CoA, one of which is reutilized in the the cycle and the other is removed for cell material biosynthesis. (v) The dicarboxylate-hydroxybutyrate cycle was named after its intermediates: succinate (a kind of dicarboxylate) and hydroxybutyrate. This cycle has been found only in Ignicoccus hospitals, a strictly anaerobic hyperthermophilic archaea. Recent genome study suggests that this cycle may exist in Desulfurococcales (to which Ignicoccus belongs) and Thermoproteales (a taxon close to the origin of archaea). The first half of the cycle, from acetyl-CoA to succinate-CoA, corresponds to the reductive citric acid cycle and the latter half of the cycle, from succinate-CoA to two molecules of acetyl-CoA, corresponds to the hydroxypropionate-hydroxybutyrate cycle.

Phosphate acetyltransferase-acetate kinase pathway, acetyl-CoA => acetate (module M00579, complete in this genome)
(1) Acetyl-CoA <=> Acetyl phosphate. Acetyl-CoA + Orthophosphate <=> CoA + Acetyl phosphate (R00230, EC 2.3.1.8). Catalysed by phosphate acetyltransferase: pta (JQU52_14495).
(2) Acetyl phosphate <=> Acetate. ATP + Acetate <=> ADP + Acetyl phosphate (R00315, EC 2.7.2.1). Catalysed by acetate kinase: JQU52_02495, JQU52_10940.

Reductive citrate cycle (Arnon-Buchanan cycle) (module M00173, partly present)
(1) Acetyl-CoA => Pyruvate. Reaction R01196 or R10866. No gene is listed for this step.
(2) Pyruvate => Phosphoenolpyruvate. ATP + Pyruvate + H2O <=> AMP + Phosphoenolpyruvate + Orthophosphate (R00199, EC 2.7.9.2). Catalysed by pyruvate, water dikinase: ppsA (JQU52_10490).
(3) Phosphoenolpyruvate => Oxaloacetate. Orthophosphate + Oxaloacetate <=> H2O + Phosphoenolpyruvate + CO2 (R00345, EC 4.1.1.31). Catalysed by phosphoenolpyruvate carboxylase: ppc (JQU52_13755).
(4) Oxaloacetate => (S)-Malate. (S)-Malate + NAD+ <=> Oxaloacetate + NADH + H+ (R00342, EC 1.1.1.37). Catalysed by malate dehydrogenase: JQU52_08400.
(5) (S)-Malate <=> Fumarate. (S)-Malate <=> Fumarate + H2O (R01082, EC 4.2.1.2). Catalysed by fumarate hydratase, class I: JQU52_10320.
(6) Fumarate <=> Succinate. Quinone + Succinate <=> Hydroquinone + Fumarate (R02164, EC 1.3.5.1). Catalysed by succinate dehydrogenase flavoprotein subunit: JQU52_08420; succinate dehydrogenase iron-sulfur subunit: JQU52_08425; succinate dehydrogenase cytochrome b subunit: sdhC (JQU52_08410); succinate dehydrogenase membrane anchor subunit: sdhD (JQU52_08415).
(7) Succinate => Succinyl-CoA. ATP + Succinate + CoA <=> ADP + Orthophosphate + Succinyl-CoA (R00405, EC 6.2.1.5). Catalysed by succinyl-CoA synthetase alpha subunit: sucD (JQU52_08515); succinyl-CoA synthetase beta subunit: sucC (JQU52_08510).
(8) Succinyl-CoA => 2-Oxoglutarate. Reaction R01197. No gene is listed for this step.
(9) 2-Oxoglutarate => Isocitrate. Isocitrate + NADP+ <=> 2-Oxoglutarate + CO2 + NADPH + H+ (R00267, EC 1.1.1.42). Catalysed by isocitrate dehydrogenase: icd (JQU52_13170).
(10) Isocitrate => cis-Aconitate. Isocitrate <=> cis-Aconitate + H2O (R01900, EC 4.2.1.3). Catalysed by aconitate hydratase 2 / 2-methylisocitrate dehydratase: acnB (JQU52_10310).
(11) cis-Aconitate => Citrate. Citrate <=> cis-Aconitate + H2O (R01325, EC 4.2.1.3). Catalysed by aconitate hydratase 2 / 2-methylisocitrate dehydratase: acnB.
(12) Citrate => (3S)-Citryl-CoA. Reaction R01322. No gene is listed for this step.
(13) (3S)-Citryl-CoA => Oxaloacetate + Acetyl-CoA. Reaction R00354. No gene is listed for this step.

Further reactions
- Acetyl-CoA => Malonyl-CoA. ATP + Acetyl-CoA + HCO3- <=> ADP + Orthophosphate + Malonyl-CoA (R00742, EC 6.4.1.2). Catalysed by acetyl-CoA carboxylase, biotin carboxylase subunit: JQU52_01345, accC (JQU52_07465); acetyl-CoA carboxylase carboxyl transferase subunit alpha: JQU52_07510; acetyl-CoA carboxylase carboxyl transferase subunit beta: JQU52_08260; acetyl-CoA carboxylase biotin carboxyl carrier protein: JQU52_01340, JQU52_07470.
- Acetoacetyl-CoA => Acetyl-CoA. 2 Acetyl-CoA <=> CoA + Acetoacetyl-CoA (R00238, EC 2.3.1.9). Catalysed by acetyl-CoA C-acetyltransferase: JQU52_07180.
- Formate + Tetrahydrofolate => 10-Formyltetrahydrofolate. Tetrahydrofolate + Formate + ATP <=> ADP + Orthophosphate + 10-Formyltetrahydrofolate (R00943, EC 6.3.4.3). Catalysed by formate--tetrahydrofolate ligase: JQU52_14220.
- 10-Formyltetrahydrofolate => 5,10-Methenyltetrahydrofolate. 5,10-Methenyltetrahydrofolate + H2O <=> 10-Formyltetrahydrofolate + H+ (R01655, EC 3.5.4.9). Catalysed by methylenetetrahydrofolate dehydrogenase (NADP+) / methenyltetrahydrofolate cyclohydrolase: folD (JQU52_03835).
- 5,10-Methenyltetrahydrofolate => 5,10-Methylenetetrahydrofolate. 5,10-Methylenetetrahydrofolate + NADP+ <=> 5,10-Methenyltetrahydrofolate + NADPH (R01220, EC 1.5.1.5). Catalysed by methylenetetrahydrofolate dehydrogenase (NADP+) / methenyltetrahydrofolate cyclohydrolase: folD.
- 5,10-Methylenetetrahydrofolate => 5-Methyltetrahydrofolate. 5-Methyltetrahydrofolate + NAD+ <=> 5,10-Methylenetetrahydrofolate + NADH + H+ (R07168, EC 1.5.1.54). Catalysed by methylenetetrahydrofolate reductase (NADH): metF (JQU52_03480).
- Acetate => Acetyl-CoA. ATP + Acetate + CoA <=> AMP + Diphosphate + Acetyl-CoA (R00235, EC 6.2.1.1). Catalysed by acetyl-CoA synthetase: acs (JQU52_10915).

Modules complete in this genome
- Phosphate acetyltransferase-acetate kinase pathway, acetyl-CoA => acetate (M00579)
